One subsystem of EMBL GEMs Nostoc punctiforme PCC 73102 ATCC 29133 PCC 73102, a genome-scale metabolic model of Nostoc punctiforme PCC 73102 ATCC 29133 PCC 73102: 3 reactions and 1 gene.
The model file names no subsystems; reactions are grouped by the subsystem or pathway that their identifiers have in BiGG, VMH, KEGG or MetaCyc, so a group may be only a fragment of its pathway.

1. Galactose 1 phosphate uridylyltransferase, EC 2.7.7.64
   Alpha-D-Galactose 1-phosphate + H+ + UTP <-> Diphosphate + UDPgalactose  (cytosol)
   Genes: WP_012407023.1

2. Beta-glucuronidase (tryptophanyl)
   H2O + Tryptophanyl-beta-D-glucuronide -> D-Glucuronate + H+ + L-Tryptophan  (cytosol)

3. Glucuronosyltransferase (tryptophanyl)
   L-Tryptophan + UDP-D-glucuronate <-> UDP + Tryptophanyl-beta-D-glucuronide  (cytosol)

Subsystem: Galactose metabolism